Clusters of the STRING functional association network
Organism: Acinetobacter gerneri
Each line gives the genes, then the name.

F960_01783; F960_01069; F960_01066; F960_03497; F960_03498; F960_01677; F960_03049; F960_04220; F960_04221; F960_04112; F960_04111; F960_02519; F960_02533; F960_03861; F960_01977; F960_03354; F960_03353; F960_01781; F960_01780; F960_02978; F960_04155; F960_04157; F960_03145; F960_00798; F960_02904; ntrC; F960_03805; F960_03807; F960_01581; F960_01579; F960_01500; F960_01524; F960_00738; F960_00739; F960_00748; F960_00437; F960_02673; F960_02672; F960_02657; F960_03467; F960_03466; F960_03465; F960_00900; F960_00852; F960_00851; F960_00850; F960_00849; F960_00848; F960_00476; F960_02421; F960_02402; F960_02359 -> Phosphorelay signal transduction system, and GGDEF domain
F960_01783; F960_01069; F960_01066; F960_03497; F960_03498; F960_01677; F960_03049; F960_04220; F960_04221; F960_04112; F960_04111; F960_02519; F960_03354; F960_03353; F960_01781; F960_01780; F960_04155; F960_04157; F960_03145; F960_00798; F960_03805; F960_01581; F960_01579; F960_01500; F960_01524; F960_00738; F960_00739; F960_00748; F960_00437; F960_02673; F960_02672; F960_02657; F960_03467; F960_03466; F960_03465; F960_00900; F960_00852; F960_00851; F960_00850; F960_00849; F960_00848; F960_00476; F960_02421; F960_02402; F960_02359 -> Phosphorelay signal transduction system, and GGDEF domain
F960_01066; F960_03497; F960_01677; F960_03049; F960_02519; F960_04155; F960_00798; F960_01581; F960_01579; F960_01500; F960_01524; F960_00748; F960_00437; F960_02657; F960_00900; F960_00852; F960_00851; F960_00850; F960_00849; F960_00848; F960_00476; F960_02421; F960_02402; F960_02359 -> GGDEF domain, and HPT domain superfamily
F960_03497; F960_01677; F960_04155; F960_00798; F960_01581; F960_01579; F960_01500; F960_00748; F960_00437; F960_02657; F960_00852; F960_00851; F960_00850; F960_00849; F960_00848; F960_00476; F960_02421; F960_02402; F960_02359 -> Mixed, incl. GGDEF domain, and HPT domain superfamily
F960_03497; F960_01677; F960_04155; F960_01579; F960_00748; F960_00437; F960_00852; F960_00851; F960_00850; F960_00849; F960_00848; F960_02421; F960_02402; F960_02359 -> Mixed, incl. PAS domain, and HPT domain superfamily
F960_03497; F960_01677; F960_04155; F960_00748; F960_00437; F960_02359 -> PAS domain, and Histidine Phosphotransfer domain
yajC; yidC; secA; ftsY; secY; secD; secF; secB; ffh; F960_03659; secE -> Translocation, and SRP54-type protein, GTPase domain
F960_00852; F960_00850; F960_00849; F960_00848; F960_02402 -> Taxis, and HPT domain superfamily
yidC; ftsY; secY; ffh; F960_03659; secE -> Protein targeting to ER, and Protein carrier chaperone
F960_01783; F960_03498; F960_04220; F960_04221; F960_04112; F960_04111; F960_03354; F960_03353; F960_01780; F960_00738; F960_00739; F960_02673; F960_02672 -> Two-component regulatory system, and Signal transduction histidine kinase, dimerisation/phosphoacceptor domain
F960_01780; F960_00738; F960_00739; F960_02673; F960_02672 -> Signal transduction histidine kinase, dimerisation/phosphoacceptor domain, and OmpR/PhoB-type DNA-binding domain
F960_02533; F960_01977; F960_02904; ntrC; F960_03807 -> Bacterial regulatory protein, Fis family, and PAS fold
kdpA; kdpB; kdpC; F960_01562; F960_01561 -> P-type potassium transmembrane transporter activity, and Phosphorelay response regulator activity
F960_03859; F960_03858; F960_03857; F960_03856; F960_03855 -> Mixed, incl. RutC family, YoaB-like, and Phosphorelay response regulator activity
F960_03863; F960_03862; F960_01191; F960_00452; F960_00451; F960_00450 -> MerR-type HTH domain, and Cadmium ion transport
F960_00359; F960_00358; F960_00357; F960_00356; F960_00355; F960_02283; F960_03983; F960_03984; F960_03985; F960_03986; F960_03987 -> Phospholipid transport, and Anti-sigma factor antagonist activity
F960_03983; F960_03984; F960_03985; F960_03986; F960_03987 -> Phospholipid transport
pstB; F960_01707; F960_01708; F960_01709; F960_03779 -> Phosphate ion transport
F960_04208; F960_00600; F960_03493; F960_03886; F960_03885; F960_02048; F960_02049; F960_03630; F960_03631; F960_03632; F960_03633; F960_03634; F960_01716; F960_01717; F960_04175; F960_04176; F960_00790; F960_00964; F960_00740; F960_04028; F960_04029; F960_00411; F960_00368; F960_04070; F960_04073; F960_04074; F960_04075; F960_04076; F960_04077; F960_00865; F960_03636; F960_03637; F960_03646; F960_03661; F960_03662; F960_03663; F960_03719 -> Mixed, incl. Pilus organization, and Type II/IV secretion system protein
F960_02048; F960_02049; F960_03630; F960_03631; F960_03632; F960_03633; F960_03634; F960_00964; F960_04028; F960_04029; F960_00411; F960_00368; F960_04073; F960_04074; F960_04075; F960_04076; F960_04077; F960_03636; F960_03637; F960_03646; F960_03661; F960_03662; F960_03663 -> Type IV pilus assembly, and Type II/IV secretion system protein
F960_02048; F960_02049; F960_00964; F960_04073; F960_04074; F960_04075; F960_04076; F960_04077; F960_03661; F960_03662; F960_03663 -> Type IV pilus, and Type II/IV secretion system protein
F960_04073; F960_04074; F960_04075; F960_04076; F960_04077 -> Type IV pilus
F960_03630; F960_03631; F960_03632; F960_03633; F960_03634; F960_03636 -> Mixed, incl. Type IV minor pilin ComP, DNA uptake sequence receptor, and WD40/YVTN repeat-like-containing domain superfamily
F960_04208; F960_00600; F960_03493; F960_03886; F960_03885; F960_01716; F960_01717; F960_04175; F960_04176; F960_00790; F960_00740; F960_00865; F960_03719 -> Mixed, incl. Phosphoethanolamine transferase, and DUF2789 superfamily
F960_04208; F960_03886; F960_03885; F960_01716; F960_01717; F960_00865 -> Mixed, incl. DUF2789 superfamily, and Protein of unknown function (DUF541)
tyrS; ileS; lysS; gluQ; argS; serS; valS; thrS; aspS; pheS; pheT; metG; proS -> Aminoacyl-tRNA synthetase
F960_02042; F960_02043; F960_02044; F960_02045; F960_01825; F960_01826; F960_01827; F960_03013; F960_04174; F960_03825; F960_03826; F960_03407; F960_03406; F960_03699; F960_03700; F960_03702; F960_03708; F960_03743 -> Mixed, incl. Conserved hypothetical protein CHP02001, and OmpW family
F960_02042; F960_02043; F960_02044; F960_02045; F960_03013; F960_04174; F960_03825; F960_03826; F960_03407; F960_03406; F960_03708; F960_03743 -> Mixed, incl. Conserved hypothetical protein CHP02001, and OmpW family
F960_02043; F960_03013; F960_04174; F960_03407; F960_03406; F960_03743 -> Mixed, incl. OmpW family, and Macro domain
ileS; lysS; gluQ; argS; proS -> Aminoacyl-tRNA synthetase
F960_01825; F960_01826; F960_01827; F960_03699; F960_03700; F960_03702 -> Mixed, incl. Integral membrane protein TerC family, and Sugar (and other) transporter
F960_02750; F960_01117; F960_01116; F960_01115; F960_01114; F960_01113; F960_01112; F960_01111; F960_01110; ubiG; F960_01108; F960_02234; F960_02235; F960_02236; F960_02237; F960_02238; F960_02239; F960_02240; coq7; F960_04045; ubiE; F960_04048; F960_04049; F960_02437; F960_02436; F960_02435; ubiA; F960_02433; dld; lldD; F960_02430; F960_02429; F960_02428; F960_02427; F960_02426 -> Mixed, incl. Ubiquinone metabolic process, and Response to cobalt ion
F960_01117; F960_01116; F960_01115; F960_01114; F960_01113; F960_01112; F960_01111; F960_01110; ubiG; F960_01108; F960_02234; F960_02235; F960_02236; F960_02237; F960_02238; F960_02239; F960_02240; coq7; F960_04045; ubiE; F960_04048; F960_04049 -> Mixed, incl. Ubiquinone metabolic process, and Response to cobalt ion
ubiG; F960_02234; F960_02235; F960_02236; F960_02237; F960_02238; F960_02239; F960_02240; coq7; F960_04045; ubiE; F960_04048; F960_04049 -> Mixed, incl. Ubiquinone metabolic process, and YgfB-like
ubiG; F960_02238; F960_02239; coq7; ubiE -> Ubiquinone biosynthesis, and Squalene epoxidase
F960_02234; F960_02235; F960_02236; F960_02237; F960_02240 -> Mixed, incl. YgfB-like, and Creatinase/Aminopeptidase P/Spt16, N-terminal
F960_01113; F960_01112; F960_01111; F960_01110; F960_01108 -> Mixed, incl. Thiol:disulphide interchange protein DsbA/DsbL, and Phosphoglycolate phosphatase activity
F960_02750; F960_02437; F960_02436; F960_02435; ubiA; F960_02433; dld; lldD; F960_02430; F960_02429; F960_02428; F960_02427; F960_02426 -> Mixed, incl. Lactate oxidation, and Ubiquinone biosynthesis
F960_02750; dld; lldD; F960_02430; F960_02429 -> Lactate oxidation, and Organic hydroxy compound transmembrane transporter activity
F960_02437; F960_02436; F960_02435; ubiA; F960_02433 -> Mixed, incl. Ubiquinone biosynthesis
